Organism: Gluconobacter oxydans DSM 3504, genome GCF_000583855.1 (Alphaproteobacteria); 2 of 11 orthologous groups of one pathway present.

- ThiE, Thiamine monophosphate synthase (COG0352; EC 2.5.1.3): GLS_RS00045 (WP_041110385.1, 206 aa), GLS_RS01265 (WP_011251815.1, 192 aa)
  (1) 2-[(2R,5Z)-2-carboxy-4-methylthiazol-5(2H)-ylidene]ethyl phosphate + 4-amino-2-methyl-5-(diphosphooxymethyl)pyrimidine + 2 H(+) = thiamine phosphate + CO2 + diphosphate. (2) 2-(2-carboxy-4-methylthiazol-5-yl)ethyl phosphate + 4-amino-2-methyl-5-(diphosphooxymethyl)pyrimidine + 2 H(+) = thiamine phosphate + CO2 + diphosphate. (3) 4-methyl-5-(2-phosphooxyethyl)-thiazole + 4-amino-2-methyl-5-(diphosphooxymethyl)pyrimidine + H(+) = thiamine phosphate + diphosphate
- ThiL, Thiamine monophosphate kinase (COG0611; EC 2.7.4.16): GLS_RS12765 (WP_041112504.1, 325 aa)
  thiamine phosphate + ATP = thiamine diphosphate + ADP
Not found in this genome: ThiC (COG0422), ThiD (COG0351), ThiS (COG2104), ThiI (COG0301), ThiG (COG2022), ThiH (COG1060), ThiM (COG2145), ThiN (COG1564), ThiR (COG1992)

Pathway or system: Thiamine biosynthesis.
